Dimethylallyl diphosphate biosynthesis in [Clostridium] symbiosum WAL-14163

Class: Isoprenoid biosynthesis. Proteins placed by automatic annotation (unreviewed entries).

Sub-pathway: dimethylallyl diphosphate from (2E)-4-hydroxy-3-methylbutenyl diphosphate
Step 1 of 1: 4-hydroxy-3-methylbut-2-enyl diphosphate reductase (EC 1.17.7.4). Genes: ispH (HMPREF9474_01810, E7GLL5)
  dimethylallyl diphosphate + 2 oxidized [2Fe-2S]-[ferredoxin] + H2O = (2E)-4-hydroxy-3-methylbut-2-enyl diphosphate + 2 reduced [2Fe-2S]-[ferredoxin] + 2 H(+) [RHEA:24825]
  isopentenyl diphosphate + 2 oxidized [2Fe-2S]-[ferredoxin] + H2O = (2E)-4-hydroxy-3-methylbut-2-enyl diphosphate + 2 reduced [2Fe-2S]-[ferredoxin] + 2 H(+) [RHEA:24488]
